A KEGG organism pathway
Organism: Candidatus Nitrospira kreftii (Prokaryotes > Bacteria > Nitrospirota > Nitrospira)
The steps and any description are KEGG's general ones. This genome's genes are matched to them by orthology.

Reaction sequence 1
(1) Acetyl-[acyl-carrier protein] + Malonyl-[acyl-carrier protein] => Acetoacetyl-[acp]. Acetyl-[acyl-carrier protein] + Malonyl-[acyl-carrier protein] <=> Acetoacetyl-[acp] + CO2 + Acyl-carrier protein (R04355, EC 2.3.1.179). Catalysed by 3-oxoacyl-[acyl-carrier-protein] synthase II: Nkreftii_000952, Nkreftii_001775.
(2) Acetoacetyl-[acp] <=> (3R)-3-Hydroxybutanoyl-[acyl-carrier protein]. (3R)-3-Hydroxybutanoyl-[acyl-carrier protein] + NADP+ <=> Acetoacetyl-[acp] + NADPH + H+ (R04533, EC 1.1.1.100). Catalysed by 3-oxoacyl-[acyl-carrier protein] reductase: Nkreftii_000950, Nkreftii_001529, Nkreftii_003292, Nkreftii_003354.
(3) (3R)-3-Hydroxybutanoyl-[acyl-carrier protein] <=> But-2-enoyl-[acyl-carrier protein]. (3R)-3-Hydroxybutanoyl-[acyl-carrier protein] <=> But-2-enoyl-[acyl-carrier protein] + H2O (R04428, EC 4.2.1.59). Catalysed by 3-hydroxyacyl-[acyl-carrier-protein] dehydratase: Nkreftii_001200.
(4) But-2-enoyl-[acyl-carrier protein] <=> Butyryl-[acp]. Butyryl-[acp] + NAD+ <=> But-2-enoyl-[acyl-carrier protein] + NADH + H+ (R04429, EC 1.3.1.9). Catalysed by enoyl-[acyl-carrier protein] reductase I: Nkreftii_003971. Alternatively: Butyryl-[acp] + NADP+ <=> But-2-enoyl-[acyl-carrier protein] + NADPH + H+ (R04430, EC 1.3.1.10). Catalysed by enoyl-[acyl-carrier protein] reductase I: Nkreftii_003971.
(5) Butyryl-[acp] + Malonyl-[acyl-carrier protein] => 3-Oxohexanoyl-[acp]. Butyryl-[acp] + Malonyl-[acyl-carrier protein] <=> 3-Oxohexanoyl-[acp] + CO2 + Acyl-carrier protein (R04952, EC 2.3.1.179). Catalysed by 3-oxoacyl-[acyl-carrier-protein] synthase II: Nkreftii_000952, Nkreftii_001775.
(6) 3-Oxohexanoyl-[acp] <=> (3R)-3-Hydroxyhexanoyl-[acyl-carrier protein]. (3R)-3-Hydroxyhexanoyl-[acyl-carrier protein] + NADP+ <=> 3-Oxohexanoyl-[acp] + NADPH + H+ (R04953, EC 1.1.1.100). Catalysed by 3-oxoacyl-[acyl-carrier protein] reductase: Nkreftii_000950, Nkreftii_001529, Nkreftii_003292, Nkreftii_003354.
(7) (3R)-3-Hydroxyhexanoyl-[acyl-carrier protein] <=> trans-Hex-2-enoyl-[acp]. (3R)-3-Hydroxyhexanoyl-[acyl-carrier protein] <=> trans-Hex-2-enoyl-[acp] + H2O (R04954, EC 4.2.1.59). Catalysed by 3-hydroxyacyl-[acyl-carrier-protein] dehydratase: Nkreftii_001200.
(8) trans-Hex-2-enoyl-[acp] <=> Hexanoyl-[acp]. Hexanoyl-[acp] + NAD+ <=> trans-Hex-2-enoyl-[acp] + NADH + H+ (R04955, EC 1.3.1.9). Catalysed by enoyl-[acyl-carrier protein] reductase I: Nkreftii_003971. Alternatively: Hexanoyl-[acp] + NADP+ <=> trans-Hex-2-enoyl-[acp] + NADPH + H+ (R04956, EC 1.3.1.10). Catalysed by enoyl-[acyl-carrier protein] reductase I: Nkreftii_003971.
(9) Hexanoyl-[acp] + Malonyl-[acyl-carrier protein] => 3-Oxooctanoyl-[acp]. Hexanoyl-[acp] + Malonyl-[acyl-carrier protein] <=> 3-Oxooctanoyl-[acp] + CO2 + Acyl-carrier protein (R04957, EC 2.3.1.179). Catalysed by 3-oxoacyl-[acyl-carrier-protein] synthase II: Nkreftii_000952, Nkreftii_001775.
(10) 3-Oxooctanoyl-[acp] <=> (3R)-3-Hydroxyoctanoyl-[acyl-carrier protein]. (3R)-3-Hydroxyoctanoyl-[acyl-carrier protein] + NADP+ <=> 3-Oxooctanoyl-[acp] + NADPH + H+ (R04536, EC 1.1.1.100). Catalysed by 3-oxoacyl-[acyl-carrier protein] reductase: Nkreftii_000950, Nkreftii_001529, Nkreftii_003292, Nkreftii_003354.
(11) (3R)-3-Hydroxyoctanoyl-[acyl-carrier protein] <=> trans-Oct-2-enoyl-[acp]. (3R)-3-Hydroxyoctanoyl-[acyl-carrier protein] <=> trans-Oct-2-enoyl-[acp] + H2O (R04537, EC 4.2.1.59). Catalysed by 3-hydroxyacyl-[acyl-carrier-protein] dehydratase: Nkreftii_001200.
(12) trans-Oct-2-enoyl-[acp] <=> Octanoyl-[acp]. Octanoyl-[acp] + NAD+ <=> trans-Oct-2-enoyl-[acp] + NADH + H+ (R04958, EC 1.3.1.9). Catalysed by enoyl-[acyl-carrier protein] reductase I: Nkreftii_003971. Alternatively: Octanoyl-[acp] + NADP+ <=> trans-Oct-2-enoyl-[acp] + NADPH + H+ (R04959, EC 1.3.1.10). Catalysed by enoyl-[acyl-carrier protein] reductase I: Nkreftii_003971.
(13) Octanoyl-[acp] + Malonyl-[acyl-carrier protein] => 3-Oxodecanoyl-[acp]. Octanoyl-[acp] + Malonyl-[acyl-carrier protein] <=> 3-Oxodecanoyl-[acp] + CO2 + Acyl-carrier protein (R04960, EC 2.3.1.179). Catalysed by 3-oxoacyl-[acyl-carrier-protein] synthase II: Nkreftii_000952, Nkreftii_001775.
(14) 3-Oxodecanoyl-[acp] <=> (3R)-3-Hydroxydecanoyl-[acyl-carrier protein]. (3R)-3-Hydroxydecanoyl-[acyl-carrier protein] + NADP+ <=> 3-Oxodecanoyl-[acp] + NADPH (R04534, EC 1.1.1.100). Catalysed by 3-oxoacyl-[acyl-carrier protein] reductase: Nkreftii_000950, Nkreftii_001529, Nkreftii_003292, Nkreftii_003354.
(15) (3R)-3-Hydroxydecanoyl-[acyl-carrier protein] <=> trans-Dec-2-enoyl-[acp]. (3R)-3-Hydroxydecanoyl-[acyl-carrier protein] <=> trans-Dec-2-enoyl-[acp] + H2O (R04535, EC 4.2.1.59). Catalysed by 3-hydroxyacyl-[acyl-carrier-protein] dehydratase: Nkreftii_001200.
(16) trans-Dec-2-enoyl-[acp] <=> Decanoyl-[acp]. Decanoyl-[acp] + NAD+ <=> trans-Dec-2-enoyl-[acp] + NADH + H+ (R04961, EC 1.3.1.9). Catalysed by enoyl-[acyl-carrier protein] reductase I: Nkreftii_003971. Alternatively: Decanoyl-[acp] + NADP+ <=> trans-Dec-2-enoyl-[acp] + NADPH + H+ (R04962, EC 1.3.1.10). Catalysed by enoyl-[acyl-carrier protein] reductase I: Nkreftii_003971.
(17) Decanoyl-[acp] + Malonyl-[acyl-carrier protein] => 3-Oxododecanoyl-[acp]. Decanoyl-[acp] + Malonyl-[acyl-carrier protein] <=> 3-Oxododecanoyl-[acp] + CO2 + Acyl-carrier protein (R04963, EC 2.3.1.179). Catalysed by 3-oxoacyl-[acyl-carrier-protein] synthase II: Nkreftii_000952, Nkreftii_001775.
(18) 3-Oxododecanoyl-[acp] <=> (3R)-3-Hydroxydodecanoyl-[acyl-carrier protein]. (3R)-3-Hydroxydodecanoyl-[acyl-carrier protein] + NADP+ <=> 3-Oxododecanoyl-[acp] + NADPH + H+ (R04964, EC 1.1.1.100). Catalysed by 3-oxoacyl-[acyl-carrier protein] reductase: Nkreftii_000950, Nkreftii_001529, Nkreftii_003292, Nkreftii_003354.
(19) (3R)-3-Hydroxydodecanoyl-[acyl-carrier protein] <=> trans-Dodec-2-enoyl-[acp]. (3R)-3-Hydroxydodecanoyl-[acyl-carrier protein] <=> trans-Dodec-2-enoyl-[acp] + H2O (R04965, EC 4.2.1.59). Catalysed by 3-hydroxyacyl-[acyl-carrier-protein] dehydratase: Nkreftii_001200.
(20) trans-Dodec-2-enoyl-[acp] <=> Dodecanoyl-[acyl-carrier protein]. Dodecanoyl-[acyl-carrier protein] + NAD+ <=> trans-Dodec-2-enoyl-[acp] + NADH + H+ (R04724, EC 1.3.1.9). Catalysed by enoyl-[acyl-carrier protein] reductase I: Nkreftii_003971. Alternatively: Dodecanoyl-[acyl-carrier protein] + NADP+ <=> trans-Dodec-2-enoyl-[acp] + NADPH + H+ (R04725, EC 1.3.1.10). Catalysed by enoyl-[acyl-carrier protein] reductase I: Nkreftii_003971.
(21) Dodecanoyl-[acyl-carrier protein] + Malonyl-[acyl-carrier protein] => 3-Oxotetradecanoyl-[acp]. Dodecanoyl-[acyl-carrier protein] + Malonyl-[acyl-carrier protein] <=> 3-Oxotetradecanoyl-[acp] + CO2 + Acyl-carrier protein (R04726, EC 2.3.1.179). Catalysed by 3-oxoacyl-[acyl-carrier-protein] synthase II: Nkreftii_000952, Nkreftii_001775.
(22) 3-Oxotetradecanoyl-[acp] <=> (3R)-3-Hydroxytetradecanoyl-[acyl-carrier protein]. (3R)-3-Hydroxytetradecanoyl-[acyl-carrier protein] + NADP+ <=> 3-Oxotetradecanoyl-[acp] + NADPH + H+ (R04566, EC 1.1.1.100). Catalysed by 3-oxoacyl-[acyl-carrier protein] reductase: Nkreftii_000950, Nkreftii_001529, Nkreftii_003292, Nkreftii_003354.
(23) (3R)-3-Hydroxytetradecanoyl-[acyl-carrier protein] <=> trans-Tetradec-2-enoyl-[acp]. (3R)-3-Hydroxytetradecanoyl-[acyl-carrier protein] <=> trans-Tetradec-2-enoyl-[acp] + H2O (R04568, EC 4.2.1.59). Catalysed by 3-hydroxyacyl-[acyl-carrier-protein] dehydratase: Nkreftii_001200.
(24) trans-Tetradec-2-enoyl-[acp] <=> Tetradecanoyl-[acp]. Tetradecanoyl-[acp] + NAD+ <=> trans-Tetradec-2-enoyl-[acp] + NADH + H+ (R04966, EC 1.3.1.9). Catalysed by enoyl-[acyl-carrier protein] reductase I: Nkreftii_003971. Alternatively: Tetradecanoyl-[acp] + NADP+ <=> trans-Tetradec-2-enoyl-[acp] + NADPH + H+ (R04967, EC 1.3.1.10). Catalysed by enoyl-[acyl-carrier protein] reductase I: Nkreftii_003971.
(25) Tetradecanoyl-[acp] + Malonyl-[acyl-carrier protein] => 3-Oxohexadecanoyl-[acp]. Tetradecanoyl-[acp] + Malonyl-[acyl-carrier protein] <=> 3-Oxohexadecanoyl-[acp] + CO2 + Acyl-carrier protein (R04968, EC 2.3.1.179). Catalysed by 3-oxoacyl-[acyl-carrier-protein] synthase II: Nkreftii_000952, Nkreftii_001775.
(26) 3-Oxohexadecanoyl-[acp] <=> (3R)-3-Hydroxypalmitoyl-[acyl-carrier protein]. (3R)-3-Hydroxypalmitoyl-[acyl-carrier protein] + NADP+ <=> 3-Oxohexadecanoyl-[acp] + NADPH + H+ (R04543, EC 1.1.1.100). Catalysed by 3-oxoacyl-[acyl-carrier protein] reductase: Nkreftii_000950, Nkreftii_001529, Nkreftii_003292, Nkreftii_003354.
(27) (3R)-3-Hydroxypalmitoyl-[acyl-carrier protein] <=> trans-Hexadec-2-enoyl-[acp]. (3R)-3-Hydroxypalmitoyl-[acyl-carrier protein] <=> trans-Hexadec-2-enoyl-[acp] + H2O (R04544, EC 4.2.1.59). Catalysed by 3-hydroxyacyl-[acyl-carrier-protein] dehydratase: Nkreftii_001200.
(28) trans-Hexadec-2-enoyl-[acp] <=> Hexadecanoyl-[acp]. Hexadecanoyl-[acp] + NAD+ <=> trans-Hexadec-2-enoyl-[acp] + NADH + H+ (R04969, EC 1.3.1.9). Catalysed by enoyl-[acyl-carrier protein] reductase I: Nkreftii_003971. Alternatively: Hexadecanoyl-[acp] + NADP+ <=> trans-Hexadec-2-enoyl-[acp] + NADPH + H+ (R04970, EC 1.3.1.10). Catalysed by enoyl-[acyl-carrier protein] reductase I: Nkreftii_003971.

Reaction sequence 2 (genes listed for only part of it)
(1) Acetyl-CoA <=> Malonyl-CoA. ATP + Acetyl-CoA + HCO3- <=> ADP + Orthophosphate + Malonyl-CoA (R00742, EC 6.4.1.2). Catalysed by acetyl-CoA carboxylase, biotin carboxylase subunit: Nkreftii_002113; acetyl-CoA carboxylase carboxyl transferase subunit alpha: Nkreftii_001939; acetyl-CoA carboxylase carboxyl transferase subunit beta: Nkreftii_002378; acetyl-CoA carboxylase biotin carboxyl carrier protein: Nkreftii_002114.
(2) Malonyl-CoA => Malonyl-[acyl-carrier protein]. Malonyl-CoA + Acyl-carrier protein <=> CoA + Malonyl-[acyl-carrier protein] (R01626, EC 2.3.1.39). Catalysed by [acyl-carrier-protein] S-malonyltransferase: Nkreftii_000949.
(3) From the substrate of step 1: Acetyl-CoA => Acetyl-[acyl-carrier protein]. Reaction R01624. No gene is listed for this step.
(4) Acetyl-[acyl-carrier protein] + Malonyl-[acyl-carrier protein] => Acetoacetyl-[acp]. Reaction R04355 (Nkreftii_000952, Nkreftii_001775), as in step 1 of reaction sequence 1.
  Alternative to steps 3-4: Acetyl-CoA + Malonyl-[acyl-carrier protein] => Acetoacetyl-[acp]. Acetyl-CoA + Malonyl-[acyl-carrier protein] <=> Acetoacetyl-[acp] + CoA + CO2 (R10707, EC 2.3.1.180). Catalysed by 3-oxoacyl-[acyl-carrier-protein] synthase III: Nkreftii_000948, Nkreftii_003254.

Further reactions
  Hexadecanoic acid => Palmitoyl-CoA. ATP + Hexadecanoic acid + CoA <=> AMP + Palmitoyl-CoA + Diphosphate (R01280, EC 6.2.1.3). Catalysed by long-chain-fatty-acid---CoA ligase: Nkreftii_000228.
  Acyl-[acyl-carrier protein] + Malonyl-[acyl-carrier protein] => 3-Oxoacyl-[acyl-carrier protein]. Acyl-[acyl-carrier protein] + Malonyl-[acyl-carrier protein] <=> 3-Oxoacyl-[acyl-carrier protein] + CO2 + Acyl-carrier protein (R02768, EC 2.3.1.179). Catalysed by 3-oxoacyl-[acyl-carrier-protein] synthase II: Nkreftii_000952, Nkreftii_001775.
  3-Oxoacyl-[acyl-carrier protein] <=> (3R)-3-Hydroxyacyl-[acyl-carrier protein]. (3R)-3-Hydroxyacyl-[acyl-carrier protein] + NADP+ <=> 3-Oxoacyl-[acyl-carrier protein] + NADPH + H+ (R02767, EC 1.1.1.100). Catalysed by 3-oxoacyl-[acyl-carrier protein] reductase: Nkreftii_000950, Nkreftii_001529, Nkreftii_003292, Nkreftii_003354.
  (3R)-3-Hydroxyacyl-[acyl-carrier protein] <=> trans-2,3-Dehydroacyl-[acyl-carrier protein]. (3R)-3-Hydroxyacyl-[acyl-carrier protein] <=> trans-2,3-Dehydroacyl-[acyl-carrier protein] + H2O (R10208, EC 4.2.1.59). Catalysed by 3-hydroxyacyl-[acyl-carrier-protein] dehydratase: Nkreftii_001200.
  trans-2,3-Dehydroacyl-[acyl-carrier protein] <=> Acyl-[acyl-carrier protein]. Acyl-[acyl-carrier protein] + NAD+ <=> trans-2,3-Dehydroacyl-[acyl-carrier protein] + NADH + H+ (R01403, EC 1.3.1.9). Catalysed by enoyl-[acyl-carrier protein] reductase I: Nkreftii_003971.
  trans-2,3-Dehydroacyl-[acyl-carrier protein] <=> Acyl-[acyl-carrier protein]. Acyl-[acyl-carrier protein] + NADP+ <=> trans-2,3-Dehydroacyl-[acyl-carrier protein] + NADPH + H+ (R01404, EC 1.3.1.10). Catalysed by enoyl-[acyl-carrier protein] reductase I: Nkreftii_003971.
  Hexadecanoyl-[acp] + Malonyl-[acyl-carrier protein] => 3-Oxostearoyl-[acp]. Hexadecanoyl-[acp] + Malonyl-[acyl-carrier protein] <=> 3-Oxostearoyl-[acp] + Acyl-carrier protein + CO2 (R07762, EC 2.3.1.179). Catalysed by 3-oxoacyl-[acyl-carrier-protein] synthase II: Nkreftii_000952, Nkreftii_001775.
  3-Oxostearoyl-[acp] <=> (3R)-3-Hydroxyoctadecanoyl-[acyl-carrier protein]. 3-Oxostearoyl-[acp] + NADPH + H+ <=> (3R)-3-Hydroxyoctadecanoyl-[acyl-carrier protein] + NADP+ (R07763, EC 1.1.1.100). Catalysed by 3-oxoacyl-[acyl-carrier protein] reductase: Nkreftii_000950, Nkreftii_001529, Nkreftii_003292, Nkreftii_003354.
  (3R)-3-Hydroxyoctadecanoyl-[acyl-carrier protein] <=> (2E)-Octadecenoyl-[acp]. (3R)-3-Hydroxyoctadecanoyl-[acyl-carrier protein] <=> (2E)-Octadecenoyl-[acp] + H2O (R07764, EC 2.3.1.-, 4.2.1.-). Catalysed by 3-hydroxyacyl-[acyl-carrier-protein] dehydratase: Nkreftii_001200.
  (2E)-Octadecenoyl-[acp] <=> Octadecanoyl-[acyl-carrier protein]. (2E)-Octadecenoyl-[acp] + NADH + H+ <=> Octadecanoyl-[acyl-carrier protein] + NAD+ (R07765, EC 1.3.1.9). Catalysed by enoyl-[acyl-carrier protein] reductase I: Nkreftii_003971.
  Long-chain fatty acid => Long-chain acyl-CoA. ATP + Long-chain fatty acid + CoA <=> AMP + Diphosphate + Long-chain acyl-CoA (R00390, EC 6.2.1.3). Catalysed by long-chain-fatty-acid---CoA ligase: Nkreftii_000228.

Other genes on the map
  Nkreftii_000199: Acyl carrier protein [K02078]
  Nkreftii_000951: acyl carrier protein (ACP) [K02078]
  Nkreftii_001774: Acyl carrier protein [K02078]

This pathway is Fatty acid biosynthesis - Candidatus Nitrospira kreftii.
KEGG pathway nkf00061
Class: Metabolism > Lipid metabolism

Modules complete in this genome
  beta-Oxidation, acyl-CoA synthesis (M00086)
  Fatty acid biosynthesis, initiation (M00082)
  Fatty acid biosynthesis, elongation (M00083)
